A KEGG organism pathway
Organism: Kushneria marisflavi (Prokaryotes > Bacteria > other Gammaproteobacteria > Kushneria)
Derived from the reference map by orthology, which does not show that the pathway is active here.

Reaction sequence 1
1) beta-D-Glucose 6-phosphate => D-Glucono-1,5-lactone 6-phosphate. beta-D-Glucose 6-phosphate + NADP+ <=> D-Glucono-1,5-lactone 6-phosphate + NADPH + H+ (R02736, EC 1.1.1.363, 1.1.1.49). Catalysed by glucose-6-phosphate 1-dehydrogenase: B9H00_12820, B9H00_13045. Alternatively: beta-D-Glucose 6-phosphate + NAD+ <=> D-Glucono-1,5-lactone 6-phosphate + NADH + H+ (R10907, EC 1.1.1.363). Catalysed by glucose-6-phosphate 1-dehydrogenase: B9H00_12820, B9H00_13045.
2) D-Glucono-1,5-lactone 6-phosphate => 6-Phospho-D-gluconate. D-Glucono-1,5-lactone 6-phosphate + H2O <=> 6-Phospho-D-gluconate (R02035, EC 3.1.1.31). Catalysed by 6-phosphogluconolactonase: B9H00_13050; 6-phosphogluconolactonase: B9H00_10805, B9H00_09910.
3) 6-Phospho-D-gluconate => D-Ribulose 5-phosphate. 6-Phospho-D-gluconate + NADP+ <=> D-Ribulose 5-phosphate + CO2 + NADPH + H+ (R01528, EC 1.1.1.44). Catalysed by 6-phosphogluconate dehydrogenase: B9H00_14525, B9H00_06180. Alternatively: 6-Phospho-D-gluconate + NAD+ <=> D-Ribulose 5-phosphate + CO2 + NADH + H+ (R10221, EC 1.1.1.343). Catalysed by 6-phosphogluconate dehydrogenase: B9H00_14525, B9H00_06180.
4) D-Ribulose 5-phosphate <=> D-Xylulose 5-phosphate (R01529, EC 5.1.3.1). Catalysed by ribulose-phosphate 3-epimerase: B9H00_14895.
5) From the product of step 3: D-Ribulose 5-phosphate <=> D-Ribose 5-phosphate. D-Ribose 5-phosphate <=> D-Ribulose 5-phosphate (R01056, EC 5.3.1.6). Catalysed by ribose 5-phosphate isomerase A: B9H00_08040; ribose 5-phosphate isomerase B: B9H00_10770.
6) D-Ribose 5-phosphate + D-Xylulose 5-phosphate <=> Sedoheptulose 7-phosphate + D-Glyceraldehyde 3-phosphate. Sedoheptulose 7-phosphate + D-Glyceraldehyde 3-phosphate <=> D-Ribose 5-phosphate + D-Xylulose 5-phosphate (R01641, EC 2.2.1.1). Catalysed by transketolase: B9H00_10755.
7) Sedoheptulose 7-phosphate + D-Glyceraldehyde 3-phosphate <=> D-Erythrose 4-phosphate + D-Fructose 6-phosphate (R08575, EC 2.2.1.2). Catalysed by transaldolase: B9H00_11815.
8) D-Erythrose 4-phosphate + D-Xylulose 5-phosphate <=> D-Fructose 6-phosphate + D-Glyceraldehyde 3-phosphate. D-Fructose 6-phosphate + D-Glyceraldehyde 3-phosphate <=> D-Erythrose 4-phosphate + D-Xylulose 5-phosphate (R01067, EC 2.2.1.1). Catalysed by transketolase: B9H00_10755.
9) D-Fructose 6-phosphate <=> alpha-D-Glucose 6-phosphate. alpha-D-Glucose 6-phosphate <=> D-Fructose 6-phosphate (R13199, EC 5.3.1.9). Catalysed by glucose-6-phosphate isomerase: B9H00_14015.
10) alpha-D-Glucose 6-phosphate <=> beta-D-Glucose 6-phosphate (R02739, EC 5.3.1.9). Catalysed by glucose-6-phosphate isomerase: B9H00_14015.

Reaction sequence 2
1) beta-D-Glucose 6-phosphate => D-Glucono-1,5-lactone 6-phosphate. Reaction R02736 (B9H00_12820, B9H00_13045), as in step 1 of reaction sequence 1.
2) D-Glucono-1,5-lactone 6-phosphate => 6-Phospho-D-gluconate. Reaction R02035 (B9H00_13050, B9H00_10805, B9H00_09910), as in step 2 of reaction sequence 1.
3) 6-Phospho-D-gluconate => 2-Dehydro-3-deoxy-6-phospho-D-gluconate. 6-Phospho-D-gluconate <=> 2-Dehydro-3-deoxy-6-phospho-D-gluconate + H2O (R02036, EC 4.2.1.12). Catalysed by phosphogluconate dehydratase: B9H00_14995.
4) 2-Dehydro-3-deoxy-6-phospho-D-gluconate <=> D-Glyceraldehyde 3-phosphate + Pyruvate (R05605, EC 4.1.2.14). Catalysed by 2-dehydro-3-deoxyphosphogluconate aldolase / (4S)-4-hydroxy-2-oxoglutarate aldolase: B9H00_13055.

Further reactions
D-Fructose 6-phosphate => D-Fructose 1,6-bisphosphate. ATP + D-Fructose 6-phosphate <=> ADP + D-Fructose 1,6-bisphosphate (R00756, EC 2.7.1.11). Catalysed by ATP-dependent phosphofructokinase / diphosphate-dependent phosphofructokinase: B9H00_01310.
D-Fructose 1,6-bisphosphate <=> D-Glyceraldehyde 3-phosphate. D-Fructose 1,6-bisphosphate <=> Glycerone phosphate + D-Glyceraldehyde 3-phosphate (R01068, EC 4.1.2.13). Catalysed by fructose-bisphosphate aldolase, class I: B9H00_10750.
D-Ribose 5-phosphate <=> 5-Phospho-alpha-D-ribose 1-diphosphate. ATP + D-Ribose 5-phosphate <=> AMP + 5-Phospho-alpha-D-ribose 1-diphosphate (R01049, EC 2.7.6.1). Catalysed by ribose-phosphate pyrophosphokinase: B9H00_15070.
2-Dehydro-3-deoxy-D-gluconate => 2-Dehydro-3-deoxy-6-phospho-D-gluconate. ATP + 2-Dehydro-3-deoxy-D-gluconate <=> ADP + 2-Dehydro-3-deoxy-6-phospho-D-gluconate (R01541, EC 2.7.1.45). Catalysed by 2-dehydro-3-deoxygluconokinase: B9H00_12860.
D-Fructose 6-phosphate <=> D-Fructose 1,6-bisphosphate. Diphosphate + D-Fructose 6-phosphate <=> Orthophosphate + D-Fructose 1,6-bisphosphate (R00764, EC 2.7.1.90). Catalysed by ATP-dependent phosphofructokinase / diphosphate-dependent phosphofructokinase: B9H00_01310.
alpha-D-Glucose 6-phosphate <=> beta-D-Fructose 6-phosphate (R02740, EC 5.3.1.9). Catalysed by glucose-6-phosphate isomerase: B9H00_14015.
D-Gluconic acid => 6-Phospho-D-gluconate. ATP + D-Gluconic acid <=> ADP + 6-Phospho-D-gluconate (R01737, EC 2.7.1.12). Catalysed by gluconokinase: B9H00_03955.
D-Glucono-1,5-lactone => D-Gluconic acid. D-Glucono-1,5-lactone + H2O <=> D-Gluconic acid (R01519, EC 3.1.1.17). Catalysed by gluconolactonase: B9H00_05785, B9H00_01460, B9H00_12330.
D-Ribose <=> D-Ribose 5-phosphate. ATP + D-Ribose <=> ADP + D-Ribose 5-phosphate (R01051, EC 2.7.1.15). Catalysed by ribokinase: B9H00_09790.
alpha-D-Ribose 1-phosphate <=> D-Ribose 5-phosphate (R01057, EC 5.4.2.2). Catalysed by phosphoglucomutase: B9H00_09680; phosphomannomutase / phosphoglucomutase: B9H00_12310.
beta-D-Glucose <=> D-Glucono-1,5-lactone. beta-D-Glucose + NAD+ <=> D-Glucono-1,5-lactone + NADH + H+ (R01520, EC 1.1.1.47). Catalysed by glucose 1-dehydrogenase: B9H00_02425.
beta-D-Glucose <=> D-Glucono-1,5-lactone. beta-D-Glucose + NADP+ <=> D-Glucono-1,5-lactone + NADPH + H+ (R01521, EC 1.1.1.47). Catalysed by glucose 1-dehydrogenase: B9H00_02425.
Deoxyribose <=> 2-Deoxy-D-ribose 5-phosphate. 2-Deoxy-D-ribose 5-phosphate + ADP <=> Deoxyribose + ATP (R02750, EC 2.7.1.15). Catalysed by ribokinase: B9H00_09790.
D-Glucose => D-Glucono-1,5-lactone. D-Glucose + Ubiquinone <=> D-Glucono-1,5-lactone + Ubiquinol (R06620, EC 1.1.5.2). Catalysed by quinoprotein glucose dehydrogenase: B9H00_09095, B9H00_09455.

The pathway described above: Pentose phosphate pathway - Kushneria marisflavi
KEGG pathway kma00030
Class: Metabolism > Carbohydrate metabolism

Modules complete in this genome
Pentose phosphate pathway (Pentose phosphate cycle) (M00004)
PRPP biosynthesis, ribose-5P => PRPP (M00005)
Pentose phosphate pathway, oxidative phase, glucose-6P => ribulose-5P (M00006)
Pentose phosphate pathway, non-oxidative phase, fructose-6P => ribose-5P (M00007)
Entner-Doudoroff pathway, glucose-6P => glyceraldehyde-3P + pyruvate (M00008)
